Arginine biosynthesis in Rhodothermaceae bacterium RA

Genome GCA_001518995.2 (Other_Bacteria); 11 of 12 orthologous groups present.

- ArgA, N-acetylglutamate synthase (COG1246; EC 2.3.1.1): AWN76_004285 (ARA92462.1, 140 aa)
- ArgB, N-acetylglutamate kinase (COG0548; EC 2.7.2.8): AWN76_002215 (ARA92102.1, 264 aa), AWN76_007100 (ARA92950.1, 238 aa)
- ArgC, N-acetyl-gamma-glutamylphosphate reductase (COG0002; EC 1.2.1.38): AWN76_002230 (ARA92105.1, 344 aa)
- ArgD, Acetylornithine aminotransferase (COG0160; EC 2.6.1.11): AWN76_014400 (ARA94228.1, 459 aa), AWN76_017990 (ARA94856.1, 465 aa)
- ArgD, Acetylornithine aminotransferase (COG4992; EC 2.6.1.11;EC 2.6.1.17): AWN76_002225 (ARA92104.1, 393 aa), AWN76_010640 (ARA93571.1, 408 aa)
- ArgE, Acetylornithine deacetylase (COG0624; EC 3.5.1.16): AWN76_002205 (ARA92100.1, 397 aa), AWN76_004735 (ARA95018.1, 498 aa), AWN76_004840 (ARA92563.1, 404 aa), AWN76_007925 (ARA93096.1, 456 aa), AWN76_014740 (ARA95157.1, 406 aa)
- CarA, Carbamoylphosphate synthase small subunit (COG0505; EC 6.3.5.5): AWN76_008910 (ARA93270.1, 376 aa)
- CarB, Carbamoylphosphate synthase large subunit (COG0458; EC 6.3.5.5): AWN76_008915 (ARA93271.1, 942 aa)
- ArgF, Ornithine carbamoyltransferase (COG0078; EC 2.1.3.3): AWN76_002220 (ARA92103.1, 342 aa)
- ArgG, Argininosuccinate synthase (COG0137; EC 6.3.4.5): AWN76_002235 (ARA92106.1, 403 aa)
- ArgH, Argininosuccinate lyase (COG0165; EC 4.3.2.1): AWN76_002200 (ARA92099.1, 436 aa)
Not found in this genome: ArgJ (COG1364)
